EMBL GEMs Acetohalobium arabaticum DSM 5501: Vitamins and Cofactor Biosynthesis
Organism: Acetohalobium arabaticum DSM 5501
10 reactions and 7 genes.
The model file names no subsystems; reactions are grouped by the subsystem or pathway that their identifiers have in BiGG, VMH, KEGG or MetaCyc, so a group may be only a fragment of its pathway.

- Chorismate + H+ + IMP + Phosphoenolpyruvate → CO2 + 2 Phosphate + Pyruvate + Futalosine in the cytosol. Futalosine synthase, encoded by WP_013277500.1.
- H2O + Futalosine → Hypoxanthine + De-hypoxanthine futalosine in the cytosol. Futalosine hydrolase (EC 3.2.2.26), no gene assigned.
- 2 S-Adenosyl-L-methionine + 2 Flavodoxin reduced + De-hypoxanthine futalosine → 2 5'-Deoxyadenosine + 2 Flavodoxin semi oxidized + 2 L-Methionine + Cyclic de-hypoxanthine futalosine in the cytosol. Dehypoxanthinylfutalosine cyclase, encoded by WP_041667240.1 or WP_041667466.1.
- Cyclic de-hypoxanthine futalosine → 1,4-Dihydroxy-2-naphthoate + D-Glyceraldehyde in the cytosol. 1,4-dihydroxy-6-naphthoate synthase, no gene assigned.
- 4-Amino-5-hydroxymethyl-2-methylpyrimidine + CTP → 4-Amino-2-methyl-5-phosphomethylpyrimidine + CDP + H+ in the cytosol. Hydroxymethylpyrimidine kinase (CTP), encoded by WP_013278981.1.
- 4-Amino-5-hydroxymethyl-2-methylpyrimidine + UTP → 4-Amino-2-methyl-5-phosphomethylpyrimidine + H+ + UDP in the cytosol. Hydroxymethylpyrimidine kinase (UTP), encoded by WP_013278981.1.
- 4-Amino-5-hydroxymethyl-2-methylpyrimidine + GTP → 4-Amino-2-methyl-5-phosphomethylpyrimidine + GDP + H+ in the cytosol. Hydroxymethylpyrimidine kinase (GTP), encoded by WP_013278981.1.
- D-4'-Phosphopantothenate + CTP + L-Cysteine → N-((R)-4-Phosphopantothenoyl)-L-cysteine + CDP + H+ + Phosphate in the cytosol. Phosphopantothenate-cysteine ligase (EC 6.3.2.5), encoded by WP_013278404.1.
- 2 S-Adenosyl-L-methionine + Coproporphyrinogen III + 2 NADPH + 2 Ferredoxin (oxidized form 4:2) → 2 CO2 + 2 5'-Deoxyadenosine + 2 H+ + 2 L-Methionine + 2 NADP+ + Protoporphyrinogen IX + 2 Ferredoxin (reduced form 4:2) in the cytosol. Oxygen Independent coproporphyrinogen-III oxidase, encoded by WP_013277589.1.
- 2-C-methyl-D-erythritol 2,4-cyclodiphosphate + H+ + Ferredoxin (reduced form 4:2) → 1-hydroxy-2-methyl-2-(E)-butenyl 4-diphosphate + H2O + Ferredoxin (oxidized form 4:2) in the cytosol. 2C-methyl-D-erythritol 2,4 cyclodiphosphate dehydratase, encoded by WP_041667676.1.

Genes: WP_013277589.1, WP_041667240.1, WP_041667466.1, WP_013277500.1, WP_013278981.1, WP_041667676.1, WP_013278404.1